# Phosphonate and phosphinate metabolism - Thermomicrobium roseum
KEGG pathway tro00440
Organism: Thermomicrobium roseum (Prokaryotes > Bacteria > Thermomicrobiota > Thermomicrobium)
Genes are placed on KEGG's reference pathway by orthology. The organism may not use every step.
Only part of this genome's gene assignments is listed here.
Class: Metabolism > Metabolism of other amino acids

[Reactions]
* Phosphonoacetate => Acetate. Phosphonoacetate + H2O <=> Acetate + Orthophosphate (R00318, EC 3.11.1.2). Catalysed by phosphonoacetate hydrolase: trd_1148.
* alpha-D-Ribose 1,2-cyclic phosphate 5-phosphate => D-Ribose 1,5-bisphosphate. alpha-D-Ribose 1,2-cyclic phosphate 5-phosphate + H2O <=> D-Ribose 1,5-bisphosphate (R10205, EC 3.1.4.55). Catalysed by phosphoribosyl 1,2-cyclic phosphate phosphodiesterase: trd_1369.
